A KEGG organism pathway
Organism: Sphingosinicella microcystinivorans (Prokaryotes > Bacteria > Alphaproteobacteria > Sphingosinicella)
Genes are placed on KEGG's reference pathway by orthology. The organism may not use every step.

Reaction sequence 1 (genes listed for only part of it):
1) Acetyl-CoA => Pyruvate. 2 Reduced ferredoxin + Acetyl-CoA + CO2 + 2 H+ <=> 2 Oxidized ferredoxin + Pyruvate + CoA (R01196, EC 1.2.7.11). Catalysed by 2-oxoglutarate/2-oxoacid ferredoxin oxidoreductase subunit alpha: korA (SmB9_19450); 2-oxoglutarate/2-oxoacid ferredoxin oxidoreductase subunit beta: SmB9_19460.
2) Pyruvate => Phosphoenolpyruvate. ATP + Pyruvate + Orthophosphate <=> AMP + Phosphoenolpyruvate + Diphosphate (R00206, EC 2.7.9.1). Catalysed by pyruvate, orthophosphate dikinase: SmB9_04400.
3) Phosphoenolpyruvate => Oxaloacetate. Orthophosphate + Oxaloacetate <=> H2O + Phosphoenolpyruvate + CO2 (R00345, EC 4.1.1.31). Catalysed by phosphoenolpyruvate carboxylase: ppc (SmB9_08390).
4) Oxaloacetate => (S)-Malate. (S)-Malate + NAD+ <=> Oxaloacetate + NADH + H+ (R00342, EC 1.1.1.37). Catalysed by malate dehydrogenase: mdh (SmB9_22290).
5) (S)-Malate <=> Fumarate. (S)-Malate <=> Fumarate + H2O (R01082, EC 4.2.1.2). Catalysed by fumarate hydratase, class I: SmB9_24940; fumarate hydratase, class II: fumC (SmB9_15960).
6) Fumarate <=> Succinate. Quinone + Succinate <=> Hydroquinone + Fumarate (R02164, EC 1.3.5.1). Catalysed by succinate dehydrogenase flavoprotein subunit: SmB9_34130; succinate dehydrogenase iron-sulfur subunit: sdhB (SmB9_21930); succinate dehydrogenase cytochrome b subunit: sdhC (SmB9_34150); succinate dehydrogenase membrane anchor subunit: SmB9_34140.
7) Succinate => Succinyl-CoA. ATP + Succinate + CoA <=> ADP + Orthophosphate + Succinyl-CoA (R00405, EC 6.2.1.5). Catalysed by succinyl-CoA synthetase alpha subunit: sucD (SmB9_22310); succinyl-CoA synthetase beta subunit: sucC (SmB9_22300).
8) Succinyl-CoA => 2-Oxoglutarate. 2 Reduced ferredoxin + Succinyl-CoA + CO2 + 2 H+ <=> 2 Oxidized ferredoxin + 2-Oxoglutarate + CoA (R01197, EC 1.2.7.11, 1.2.7.3). Catalysed by 2-oxoglutarate/2-oxoacid ferredoxin oxidoreductase subunit alpha: korA; 2-oxoglutarate/2-oxoacid ferredoxin oxidoreductase subunit beta: SmB9_19460.
9) 2-Oxoglutarate => Isocitrate. Isocitrate + NADP+ <=> 2-Oxoglutarate + CO2 + NADPH + H+ (R00267, EC 1.1.1.42). Catalysed by isocitrate dehydrogenase: icdA (SmB9_27350).
10) Isocitrate => cis-Aconitate. Isocitrate <=> cis-Aconitate + H2O (R01900, EC 4.2.1.3). Catalysed by aconitate hydratase: SmB9_02850, SmB9_11780.
11) cis-Aconitate => Citrate. Citrate <=> cis-Aconitate + H2O (R01325, EC 4.2.1.3). Catalysed by aconitate hydratase: SmB9_02850, SmB9_11780.
12) Citrate => (3S)-Citryl-CoA. Reaction R01322. No gene is listed for this step.
13) (3S)-Citryl-CoA => Oxaloacetate + Acetyl-CoA. Reaction R00354. No gene is listed for this step.

Further reactions:
Acetyl-CoA => Malonyl-CoA. ATP + Acetyl-CoA + HCO3- <=> ADP + Orthophosphate + Malonyl-CoA (R00742, EC 6.4.1.2). Catalysed by acetyl-CoA carboxylase, biotin carboxylase subunit: SmB9_19360; acetyl-CoA carboxylase carboxyl transferase subunit alpha: accA (SmB9_35990); acetyl-CoA carboxylase carboxyl transferase subunit beta: accD (SmB9_14750); acetyl-CoA carboxylase biotin carboxyl carrier protein: SmB9_19370.
(S)-Methylmalonyl-CoA => (R)-Methylmalonyl-CoA. (R)-Methylmalonyl-CoA <=> (S)-Methylmalonyl-CoA (R02765, EC 5.1.99.1). Catalysed by methylmalonyl-CoA/ethylmalonyl-CoA epimerase: SmB9_17060.
(R)-Methylmalonyl-CoA <=> Succinyl-CoA (R00833, EC 5.4.99.2). Catalysed by methylmalonyl-CoA mutase: mcmA (SmB9_36660).
Acetoacetyl-CoA => Acetyl-CoA. 2 Acetyl-CoA <=> CoA + Acetoacetyl-CoA (R00238, EC 2.3.1.16, 2.3.1.9). Catalysed by acetyl-CoA C-acetyltransferase: SmB9_28800, SmB9_27460, SmB9_36020, fadA_2 (SmB9_36300), SmB9_10250, SmB9_35460, SmB9_24060.
10-Formyltetrahydrofolate => 5,10-Methenyltetrahydrofolate. 5,10-Methenyltetrahydrofolate + H2O <=> 10-Formyltetrahydrofolate + H+ (R01655, EC 3.5.4.9). Catalysed by methylenetetrahydrofolate dehydrogenase (NADP+) / methenyltetrahydrofolate cyclohydrolase: folD2 (SmB9_26880), folD (SmB9_13720).
5,10-Methenyltetrahydrofolate => 5,10-Methylenetetrahydrofolate. 5,10-Methylenetetrahydrofolate + NADP+ <=> 5,10-Methenyltetrahydrofolate + NADPH (R01220, EC 1.5.1.5). Catalysed by methylenetetrahydrofolate dehydrogenase (NADP+) / methenyltetrahydrofolate cyclohydrolase: folD2, folD.
5,10-Methylenetetrahydrofolate => 5-Methyltetrahydrofolate. 5-Methyltetrahydrofolate + NAD+ <=> 5,10-Methylenetetrahydrofolate + NADH + H+ (R07168, EC 1.5.1.54). Catalysed by methylenetetrahydrofolate reductase (NADH): SmB9_22430.
Acetate => Acetyl-CoA. ATP + Acetate + CoA <=> AMP + Diphosphate + Acetyl-CoA (R00235, EC 6.2.1.1). Catalysed by acetyl-CoA synthetase: acsA_1 (SmB9_08150), acsA_2 (SmB9_17230).

The pathway described above: Carbon fixation pathways in prokaryotes - Sphingosinicella microcystinivorans
KEGG pathway smic00720
Class: Metabolism > Energy metabolism
